Chorismate biosynthesis in Calditerrivibrio nitroreducens DSM 19672

Class: Metabolic intermediate biosynthesis. Proteins placed by automatic annotation (unreviewed entries).

Sub-pathway: chorismate from D-erythrose 4-phosphate and phosphoenolpyruvate
Step 1 of 7: 3-deoxy-7-phosphoheptulonate synthase (EC 2.5.1.54). Genes: Calni_0715 (E4TGE5), Calni_1859 (E4TGQ0)
  D-erythrose 4-phosphate + phosphoenolpyruvate + H2O = 7-phospho-2-dehydro-3-deoxy-D-arabino-heptonate + phosphate [RHEA:14717]
Step 2 of 7: 3-dehydroquinate synthase (EC 4.2.3.4). Genes: aroB (Calni_0228, E4TJH9)
  7-phospho-2-dehydro-3-deoxy-D-arabino-heptonate = 3-dehydroquinate + phosphate [RHEA:21968]
Step 3 of 7: 3-dehydroquinate dehydratase (EC 4.2.1.10). Genes: aroQ (Calni_0231, E4TJI2)
  3-dehydroquinate = 3-dehydroshikimate + H2O [RHEA:21096]
Step 4 of 7: shikimate dehydrogenase (NADP(+)) (EC 1.1.1.25). Genes: aroE (Calni_1649, E4TFI3)
  shikimate + NADP(+) = 3-dehydroshikimate + NADPH + H(+) [RHEA:17737]
Step 5 of 7: shikimate kinase (EC 2.7.1.71). Genes: aroK (Calni_0227, E4TJH8)
  shikimate + ATP = 3-phosphoshikimate + ADP + H(+) [RHEA:13121]
Step 6 of 7: 3-phosphoshikimate 1-carboxyvinyltransferase (EC 2.5.1.19). Genes: aroA (Calni_0092, E4TIQ2)
  3-phosphoshikimate + phosphoenolpyruvate = 5-O-(1-carboxyvinyl)-3-phosphoshikimate + phosphate [RHEA:21256]
Step 7 of 7: chorismate synthase (EC 4.2.3.5). Genes: aroC (Calni_1343, E4TJQ5)
  5-O-(1-carboxyvinyl)-3-phosphoshikimate = chorismate + phosphate [RHEA:21020]
